Tricarboxylic acid cycle in Limimonas halophila

Class: Carbohydrate metabolism. Proteins placed by automatic annotation (unreviewed entries).

Sub-pathway: isocitrate from oxaloacetate
Step 1 of 2: citrate synthase (unknown stereospecificity) (EC 2.3.3.16); citrate (Si)-synthase (EC 2.3.3.1). Genes: SAMN05216241_10280 (A0A1G7N9V5)
  oxaloacetate + acetyl-CoA + H2O = citrate + CoA + H(+) [RHEA:16845]
Step 2 of 2: aconitate hydratase (EC 4.2.1.3); 2-methylisocitrate dehydratase (EC 4.2.1.99). Genes: SAMN05216241_105169 (A0A1G7RKG8)
  citrate = D-threo-isocitrate [RHEA:10336]
  (2S,3R)-3-hydroxybutane-1,2,3-tricarboxylate = 2-methyl-cis-aconitate + H2O [RHEA:17941]

Sub-pathway: succinate from succinyl-CoA (ligase route)
Step 1 of 1: succinate--CoA ligase (ADP-forming) (EC 6.2.1.5); succinate--CoA ligase (GDP-forming) (EC 6.2.1.4). Genes: sucD (SAMN05216241_102458, A0A1G7P902), sucD (SAMN05216241_10858, A0A1G7T2K5)
  succinate + ATP + CoA = succinyl-CoA + ADP + phosphate [RHEA:17661]
  GTP + succinate + CoA = succinyl-CoA + GDP + phosphate [RHEA:22120]
Step 1 of 1: succinate--CoA ligase (ADP-forming) (EC 6.2.1.5); succinate--CoA ligase (GDP-forming) (EC 6.2.1.4); malate--CoA ligase (EC 6.2.1.9). Genes: sucC (SAMN05216241_102457, A0A1G7P734), sucC (SAMN05216241_10857, A0A1G7T297)
  succinate + ATP + CoA = succinyl-CoA + ADP + phosphate [RHEA:17661]
  GTP + succinate + CoA = succinyl-CoA + GDP + phosphate [RHEA:22120]
  (S)-malate + ATP + CoA = (S)-malyl-CoA + ADP + phosphate [RHEA:26193]

Sub-pathway: fumarate from succinate (eukaryal route)
Step 1 of 1: succinate dehydrogenase (EC 1.3.5.1). Genes: SAMN05216241_105131 (A0A1G7RH24), SAMN05216241_105130 (A0A1G7RHG4)
  a quinone + succinate = fumarate + a quinol [RHEA:40523]

Sub-pathway: (S)-malate from fumarate
Step 1 of 1: fumarate hydratase (EC 4.2.1.2). Genes: fumC (SAMN05216241_101390, A0A1G7LVJ9)
  (S)-malate = fumarate + H2O [RHEA:12460]

Not placed at a step:
Other members. Genes: SAMN05216241_105129 (A0A1G7RGZ4)
